Retinol metabolism in Cairina moschata

Class: Cofactor metabolism. Proteins placed by automatic annotation (unreviewed entries).

Member: NADP-retinol dehydrogenase (EC 1.1.1.300). Genes: ENSCMMG00000001724.1 (A0A8C3B732)
  all-trans-retinol + NADP(+) = all-trans-retinal + NADPH + H(+) [RHEA:25033]
